NAD(+) biosynthesis in Bipolaris sorokiniana ND90Pr

Class: Cofactor biosynthesis. Proteins placed by automatic annotation (unreviewed entries).

Sub-pathway: nicotinate D-ribonucleotide from nicotinate
Step 1 of 1: nicotinate phosphoribosyltransferase (EC 6.3.4.21). Genes: COCSADRAFT_35811 (M2SU13)
  5-phospho-alpha-D-ribose 1-diphosphate + nicotinate + ATP + H2O = nicotinate beta-D-ribonucleotide + ADP + phosphate + diphosphate [RHEA:36163]

Sub-pathway: quinolinate from L-kynurenine
Step 1 of 3: kynurenine 3-monooxygenase (EC 1.14.13.9). Genes: BNA4 (COCSADRAFT_170045, M2STF9)
  L-kynurenine + NADPH + O2 + H(+) = 3-hydroxy-L-kynurenine + NADP(+) + H2O [RHEA:20545]
Step 2 of 3: kynureninase (EC 3.7.1.3). Genes: BNA5 (COCSADRAFT_124375, M2SF05), BNA5 (COCSADRAFT_35240, M2SWS5)
  L-kynurenine + H2O = anthranilate + L-alanine + H(+) [RHEA:16813]
  3-hydroxy-L-kynurenine + H2O = 3-hydroxyanthranilate + L-alanine + H(+) [RHEA:25143]
Step 3 of 3: 3-hydroxyanthranilate 3,4-dioxygenase (EC 1.13.11.6). Genes: BNA1 (COCSADRAFT_82646, M2TCK7)
  3-hydroxyanthranilate + O2 = (2Z,4Z)-2-amino-3-carboxymuconate 6-semialdehyde [RHEA:17953]

Sub-pathway: nicotinate D-ribonucleotide from quinolinate
Step 1 of 1: nicotinate-nucleotide diphosphorylase (carboxylating) (EC 2.4.2.19). Genes: COCSADRAFT_168111 (M2RQR3)
  nicotinate beta-D-ribonucleotide + CO2 + diphosphate = quinolinate + 5-phospho-alpha-D-ribose 1-diphosphate + 2 H(+) [RHEA:12733]

Sub-pathway: deamido-NAD(+) from nicotinate D-ribonucleotide
Step 1 of 1: nicotinate-nucleotide adenylyltransferase (EC 2.7.7.18); nicotinamide-nucleotide adenylyltransferase (EC 2.7.7.1). Genes: COCSADRAFT_322974 (M2RBN1)
  nicotinate beta-D-ribonucleotide + ATP + H(+) = deamido-NAD(+) + diphosphate [RHEA:22860]
  beta-nicotinamide D-ribonucleotide + ATP + H(+) = diphosphate + NAD(+) [RHEA:21360]

Sub-pathway: NAD(+) from deamido-NAD(+) (L-Gln route)
Step 1 of 1: NAD(+) synthase (glutamine-hydrolyzing) (EC 6.3.5.1). Genes: COCSADRAFT_33024 (M2TFN7)
  deamido-NAD(+) + L-glutamine + ATP + H2O = L-glutamate + AMP + diphosphate + NAD(+) + H(+) [RHEA:24384]
